Clusters of the STRING functional association network
Organism: Rosa chinensis
Each line gives the genes, then the name.

A0A2P6PJS6, A0A2P6PQG3, A0A2P6PWH4, A0A2P6PWJ7, A0A2P6PZE8, A0A2P6PZQ5, A0A2P6PZV2, A0A2P6Q1S8, A0A2P6Q243, A0A2P6QDY2, A0A2P6QGS6, A0A2P6QGT1, A0A2P6QGU0, A0A2P6QUU3, A0A2P6R9C2, A0A2P6RAY1, A0A2P6RDR5, A0A2P6RDS0, A0A2P6RHG6, A0A2P6S0V6, A0A2P6S6Q5, A0A2P6SJB1 -> OTU-like cysteine protease, and Nodulin-like
A0A2P6PJS6, A0A2P6PWH4, A0A2P6PWJ7, A0A2P6PZV2, A0A2P6Q243, A0A2P6QGS6, A0A2P6QGT1, A0A2P6QGU0, A0A2P6QUU3, A0A2P6R9C2, A0A2P6RAY1, A0A2P6RDR5, A0A2P6RDS0, A0A2P6RHG6, A0A2P6S0V6, A0A2P6S6Q5, A0A2P6SJB1 -> OTU-like cysteine protease, and Solute carrier family 35 member SLC35F1/F2/F6
A0A2P6PJS6, A0A2P6PWH4, A0A2P6Q243, A0A2P6QGS6, A0A2P6QGT1, A0A2P6QGU0, A0A2P6R9C2, A0A2P6RDR5, A0A2P6RDS0, A0A2P6RHG6, A0A2P6S0V6, A0A2P6S6Q5 -> OTU-like cysteine protease, and Nodulin-like
A0A2P6PWH4, A0A2P6QGT1, A0A2P6QGU0, A0A2P6RDR5, A0A2P6RDS0, A0A2P6S0V6, A0A2P6S6Q5 -> OTU-like cysteine protease, and Nodulin-like
A0A2P6PQG3, A0A2P6PZE8, A0A2P6PZQ5, A0A2P6Q1S8, A0A2P6QDY2 -> Mixed, incl. Regulation of histone ubiquitination, and Domain in ubiquitin-specific proteases.
A0A2P6RAV7, A0A2P6REF3, A0A2P6SD94, A0A2P6SJA2, A0A2P6SJB5 -> Mixed, incl. Thioredoxin-like 3-1/3-2, and Synaptotagmin, SMP domain
A0A2P6PS43, A0A2P6R0M4, A0A2P6R0R0, A0A2P6SCA8, A0A2P6SNX1 -> Lys48-specific deubiquitinase activity, and OTU-like cysteine protease
A0A2P6PD98, A0A2P6PEV4, A0A2P6PEW2, A0A2P6PW50, A0A2P6PW62, A0A2P6PW82, A0A2P6QJP9, A0A2P6QX81, A0A2P6QXC9, A0A2P6QXD0, A0A2P6QXE0, A0A2P6QXE1, A0A2P6QXE3, A0A2P6QXE7, A0A2P6QXG5, A0A2P6QXK1, A0A2P6QXR7, A0A2P6RC40, A0A2P6RKN3, A0A2P6RP63, A0A2P6RTJ1, A0A2P6RWL0, A0A2P6RYV1, A0A2P6RZ37, A0A2P6SCA5, A0A2P6SCD3 -> Dienelactone hydrolase, and GDSL esterase/lipase GLIP1-5/GLL25
A0A2P6PEV4, A0A2P6PEW2, A0A2P6PW62, A0A2P6PW82, A0A2P6QJP9, A0A2P6QX81, A0A2P6QXD0, A0A2P6QXE1, A0A2P6QXE3, A0A2P6QXE7, A0A2P6QXK1, A0A2P6RC40, A0A2P6RKN3, A0A2P6RP63, A0A2P6RWL0, A0A2P6RZ37, A0A2P6SCA5, A0A2P6SCD3 -> Mixed, incl. Dienelactone hydrolase, and Josephin
A0A2P6PHL3, A0A2P6PWS0, A0A2P6QXX3, A0A2P6R414, A0A2P6RD70 -> Nuclear speck
A0A2P6PW62, A0A2P6PW82, A0A2P6QJP9, A0A2P6QX81, A0A2P6QXE1, A0A2P6QXE3, A0A2P6QXK1, A0A2P6RC40, A0A2P6RP63, A0A2P6SCD3 -> Dienelactone hydrolase, and Josephin
A0A2P6PW62, A0A2P6QJP9, A0A2P6QXK1, A0A2P6RC40, A0A2P6RP63 -> Mixed, incl. Josephin, and Haemolysin-III related
A0A2P6PEV4, A0A2P6PEW2, A0A2P6RKN3, A0A2P6RWL0, A0A2P6RZ37 -> Tubulin-tyrosine ligase family, and GDSL esterase/lipase GLIP1-5/GLL25
A0A2P6PD98, A0A2P6PW50, A0A2P6QXC9, A0A2P6QXE0, A0A2P6QXR7 -> Dienelactone hydrolase, and Pentatricopeptide repeat-containing protein At1g15510-like
A0A2P6P782, A0A2P6P786, A0A2P6P935, A0A2P6P9T4, A0A2P6P9U3, A0A2P6P9V4, A0A2P6P9W5, A0A2P6PDC4, A0A2P6PEN4, A0A2P6PFJ5, A0A2P6PGB9, A0A2P6PIK0, A0A2P6PL33, A0A2P6PL35, A0A2P6PNP9, A0A2P6PNY0, A0A2P6PQH8, A0A2P6PS12, A0A2P6PVC3, A0A2P6PVD0, A0A2P6Q0Q8, A0A2P6Q107, A0A2P6Q3F7, A0A2P6Q5U6, A0A2P6Q606, A0A2P6QAA3, A0A2P6QDU1, A0A2P6QHF7, A0A2P6QI88, A0A2P6QJR7, A0A2P6QQ70, A0A2P6QWC2, A0A2P6QY31, A0A2P6R0U5, A0A2P6R1Q5, A0A2P6R676, A0A2P6R6L5, A0A2P6R706, A0A2P6RD15, A0A2P6RDQ7, A0A2P6RLB8, A0A2P6RNU1, A0A2P6RS55, A0A2P6RSN3, A0A2P6RWG1, A0A2P6RWK9, A0A2P6RX55, A0A2P6S393, A0A2P6S523, A0A2P6S528, A0A2P6S546, A0A2P6S5H6, A0A2P6S5Q6, A0A2P6SJP2, A0A2P6SN31, A0A2P6SNM0, A0A2P6SNT9 -> hAT family C-terminal dimerisation region, and Domain of unknown function DUF4371
A0A2P6P782, A0A2P6P786, A0A2P6P935, A0A2P6P9V4, A0A2P6P9W5, A0A2P6PEN4, A0A2P6PGB9, A0A2P6PL33, A0A2P6PL35, A0A2P6PNY0, A0A2P6PQH8, A0A2P6PS12, A0A2P6PVC3, A0A2P6PVD0, A0A2P6Q107, A0A2P6Q3F7, A0A2P6Q5U6, A0A2P6QAA3, A0A2P6QDU1, A0A2P6QHF7, A0A2P6QI88, A0A2P6QJR7, A0A2P6QQ70, A0A2P6QWC2, A0A2P6QY31, A0A2P6R676, A0A2P6R6L5, A0A2P6RD15, A0A2P6RDQ7, A0A2P6RLB8, A0A2P6RWG1, A0A2P6RWK9, A0A2P6RX55, A0A2P6S523, A0A2P6S5H6, A0A2P6S5Q6, A0A2P6SJP2, A0A2P6SNM0 -> Domain of unknown function DUF4371, and hAT family C-terminal dimerisation region
A0A2P6P782, A0A2P6P786, A0A2P6P9V4, A0A2P6P9W5, A0A2P6PEN4, A0A2P6PGB9, A0A2P6PL33, A0A2P6PL35, A0A2P6PNY0, A0A2P6PQH8, A0A2P6PS12, A0A2P6PVC3, A0A2P6PVD0, A0A2P6Q107, A0A2P6Q5U6, A0A2P6QAA3, A0A2P6QDU1, A0A2P6QI88, A0A2P6QJR7, A0A2P6QQ70, A0A2P6QWC2, A0A2P6QY31, A0A2P6R676, A0A2P6R6L5, A0A2P6RD15, A0A2P6RDQ7, A0A2P6RLB8, A0A2P6RWK9, A0A2P6RX55, A0A2P6S523, A0A2P6S5Q6, A0A2P6SJP2, A0A2P6SNM0 -> Domain of unknown function DUF4371, and hAT family C-terminal dimerisation region
A0A2P6P782, A0A2P6P786, A0A2P6PEN4, A0A2P6PGB9, A0A2P6PL33, A0A2P6PL35, A0A2P6PNY0, A0A2P6PQH8, A0A2P6PS12, A0A2P6PVC3, A0A2P6PVD0, A0A2P6Q107, A0A2P6Q5U6, A0A2P6QAA3, A0A2P6QJR7, A0A2P6QWC2, A0A2P6R6L5, A0A2P6RD15, A0A2P6RLB8, A0A2P6RWK9, A0A2P6RX55, A0A2P6S5Q6, A0A2P6SJP2, A0A2P6SNM0 -> Domain of unknown function DUF4371, and hAT family C-terminal dimerisation region
A0A2P6PEN4, A0A2P6PGB9, A0A2P6PL33, A0A2P6PL35, A0A2P6PNY0, A0A2P6PS12, A0A2P6PVC3, A0A2P6PVD0, A0A2P6Q107, A0A2P6QJR7, A0A2P6QWC2, A0A2P6R6L5, A0A2P6RD15, A0A2P6RLB8, A0A2P6RWK9, A0A2P6S5Q6, A0A2P6SJP2, A0A2P6SNM0 -> Mixed, incl. Domain of unknown function (DUF4371), and Zinc finger, TTF-type
A0A2P6PEN4, A0A2P6PGB9, A0A2P6PL33, A0A2P6PL35, A0A2P6PNY0, A0A2P6PS12, A0A2P6PVD0, A0A2P6Q107, A0A2P6QWC2, A0A2P6RWK9, A0A2P6SJP2, A0A2P6SNM0 -> Mixed, incl. Domain of unknown function (DUF4371), and Zinc finger, TTF-type
A0A2P6PL33, A0A2P6PL35, A0A2P6PNY0, A0A2P6PS12, A0A2P6Q107, A0A2P6RWK9 -> Mixed, incl. Zinc finger, TTF-type, and Domain of unknown function (DUF4371)
A0A2P6PEN4, A0A2P6PGB9, A0A2P6PVD0, A0A2P6QWC2, A0A2P6SJP2, A0A2P6SNM0 -> Domain of unknown function (DUF4371), and hAT family C-terminal dimerisation region
A0A2P6PVC3, A0A2P6QJR7, A0A2P6R6L5, A0A2P6RD15, A0A2P6RLB8, A0A2P6S5Q6 -> Domain of unknown function DUF4371, and hAT family C-terminal dimerisation region
A0A2P6P782, A0A2P6P786, A0A2P6PQH8, A0A2P6Q5U6, A0A2P6QAA3, A0A2P6RX55 -> Zinc finger, TTF-type, and hAT family C-terminal dimerisation region
A0A2P6QQT4, A0A2P6RAE6, A0A2P6RLC2, A0A2P6RR72, A0A2P6SGJ8 -> Mixed, incl. Nuclear dicing body, and Ubiquitin elongating factor core
A0A2P6P9V4, A0A2P6P9W5, A0A2P6QI88, A0A2P6QQ70, A0A2P6R676, A0A2P6S523 -> Mixed, incl. Serpin family, and Zinc finger, TTF-type
A0A2P6P9T4, A0A2P6P9U3, A0A2P6PFJ5, A0A2P6PIK0, A0A2P6PNP9, A0A2P6Q0Q8, A0A2P6Q606, A0A2P6R0U5, A0A2P6R1Q5, A0A2P6R706, A0A2P6RNU1, A0A2P6RS55, A0A2P6S393, A0A2P6S528, A0A2P6S546, A0A2P6SN31, A0A2P6SNT9 -> Mixed, incl. Serpin family, and Peptidase M10A
A0A2P6P9T4, A0A2P6P9U3, A0A2P6PFJ5, A0A2P6PIK0, A0A2P6PNP9, A0A2P6Q0Q8, A0A2P6R0U5, A0A2P6R1Q5, A0A2P6RS55, A0A2P6S528, A0A2P6SN31 -> Mixed, incl. Peptidase M10A, and SERine  Proteinase INhibitors
A0A2P6PFJ5, A0A2P6PIK0, A0A2P6Q0Q8, A0A2P6R1Q5, A0A2P6RS55, A0A2P6SN31 -> Domain of unknown function DUF4371, and hAT family C-terminal dimerisation region
A0A2P6Q606, A0A2P6R706, A0A2P6RNU1, A0A2P6S393, A0A2P6S546, A0A2P6SNT9 -> Serpin (serine protease inhibitor), and Zinc finger, TTF-type
A0A2P6P9K1, A0A2P6P9S3, A0A2P6PNN6, A0A2P6QSR4, A0A2P6RZQ8, A0A2P6S8Q2 -> Domain of unknown function (DUF4371), and PGBD-like superfamily
A0A2P6P4E6, A0A2P6P9T8, A0A2P6PPX3, A0A2P6Q5Z0, A0A2P6QHL7, A0A2P6QIL7, A0A2P6RFA9, A0A2P6RVR1, A0A2P6S0A1, A0A2P6S430, A0A2P6S513, A0A2P6S516, A0A2P6S520, A0A2P6SFJ5 -> Mixed, incl. Peptidase M10A, catalytic domain, and SERine  Proteinase INhibitors
A0A2P6P9T8, A0A2P6Q5Z0, A0A2P6QHL7, A0A2P6QIL7, A0A2P6RFA9, A0A2P6RVR1, A0A2P6S430, A0A2P6S513, A0A2P6S520 -> Mixed, incl. SERine  Proteinase INhibitors, and Peptidase M10A, cysteine switch, zinc binding site
A0A2P6P4E6, A0A2P6PPX3, A0A2P6S0A1, A0A2P6S516, A0A2P6SFJ5 -> Peptidase M10A, catalytic domain, and SERine  Proteinase INhibitors
A0A2P6P2E3, A0A2P6P2F4, A0A2P6PNW1, A0A2P6Q6A0, A0A2P6Q6I2, A0A2P6Q6J1, A0A2P6Q6K2, A0A2P6Q6K9, A0A2P6Q6L0, A0A2P6Q6L3, A0A2P6QC53, A0A2P6QCH6, A0A2P6QHX6, A0A2P6QIV5, A0A2P6R0S3, A0A2P6R9Y6, A0A2P6RAK0, A0A2P6RIA5, A0A2P6RVJ2, A0A2P6RWF8, A0A2P6S4U1, A0A2P6S5M2, A0A2P6S914, A0A2P6SJG5 -> Mixed, incl. Berberine/berberine-like, and Glucose/Sorbosone dehydrogenase
A0A2P6P2E3, A0A2P6PNW1, A0A2P6Q6I2, A0A2P6Q6J1, A0A2P6Q6K9, A0A2P6Q6L0, A0A2P6QC53, A0A2P6QCH6, A0A2P6QHX6, A0A2P6QIV5, A0A2P6R0S3, A0A2P6R9Y6, A0A2P6RVJ2, A0A2P6RWF8, A0A2P6S4U1, A0A2P6S5M2, A0A2P6S914, A0A2P6SJG5 -> Mixed, incl. Berberine/berberine-like, and Glucose/Sorbosone dehydrogenase
A0A2P6Q6L0, A0A2P6QC53, A0A2P6RVJ2, A0A2P6RWF8, A0A2P6SJG5 -> Mixed, incl. Peptidase M28 family, and C-5 cytosine-specific DNA methylase
A0A2P6P2E3, A0A2P6PNW1, A0A2P6QCH6, A0A2P6QHX6, A0A2P6R9Y6, A0A2P6S4U1, A0A2P6S5M2, A0A2P6S914 -> Mixed, incl. Glucose/Sorbosone dehydrogenase, and C-5 cytosine-specific DNA methylase
A0A2P6P1X2, A0A2P6P1X5, A0A2P6P1Y1, A0A2P6P1Y3, A0A2P6P671, A0A2P6P7I1, A0A2P6PC70, A0A2P6PD35, A0A2P6PD44, A0A2P6PFV7, A0A2P6PJF7, A0A2P6PKR4, A0A2P6PKR7, A0A2P6PPZ1, A0A2P6PPZ9, A0A2P6PSM3, A0A2P6PWV6, A0A2P6PWW9, A0A2P6Q1P6, A0A2P6Q1R5, A0A2P6Q2P2, A0A2P6QBM6, A0A2P6QEU8, A0A2P6QEW4, A0A2P6QJQ7, A0A2P6QM42, A0A2P6QM46, A0A2P6QM47, A0A2P6QM62, A0A2P6QNI2, A0A2P6QTM4, A0A2P6QTN3, A0A2P6QTN4, A0A2P6R2L3, A0A2P6R3J1, A0A2P6R3U7, A0A2P6R5T4, A0A2P6RHJ3, A0A2P6RHJ4, A0A2P6RLW4, A0A2P6RZW9, A0A2P6SBK7, A0A2P6SDE0, A0A2P6SE69, A0A2P6SKL0, A0A2P6SLD8, A0A2P6SMB1 -> Cyanoamino acid metabolism, and Glycoside hydrolase family 9, His active site
A0A2P6P1X2, A0A2P6P1X5, A0A2P6P1Y1, A0A2P6P1Y3, A0A2P6P671, A0A2P6PJF7, A0A2P6PKR7, A0A2P6PPZ9, A0A2P6PWV6, A0A2P6Q1P6, A0A2P6Q1R5, A0A2P6Q2P2, A0A2P6QBM6, A0A2P6QEU8, A0A2P6QEW4, A0A2P6QJQ7, A0A2P6QM42, A0A2P6QM46, A0A2P6QM47, A0A2P6QM62, A0A2P6QTM4, A0A2P6QTN3, A0A2P6R2L3, A0A2P6R3U7, A0A2P6RHJ3, A0A2P6RHJ4, A0A2P6RLW4, A0A2P6RZW9, A0A2P6SBK7, A0A2P6SDE0, A0A2P6SE69, A0A2P6SMB1 -> Cyanoamino acid metabolism, and Glycoside hydrolase family 9, His active site
